Organism: Rhynchosporium graminicola. Proteins placed by automatic annotation (unreviewed entries).

Sub-pathway: chorismate from D-erythrose 4-phosphate and phosphoenolpyruvate
Step 1 of 7: 3-deoxy-7-phosphoheptulonate synthase (EC 2.5.1.54). Genes: RCO7_03678 (A0A1E1LGG3)
  D-erythrose 4-phosphate + phosphoenolpyruvate + H2O = 7-phospho-2-dehydro-3-deoxy-D-arabino-heptonate + phosphate [RHEA:14717]
Step 6 of 7: 3-phosphoshikimate 1-carboxyvinyltransferase (EC 2.5.1.19); 3-dehydroquinate synthase (EC 4.2.3.4); 3-dehydroquinate dehydratase (EC 4.2.1.10); shikimate dehydrogenase (NADP(+)) (EC 1.1.1.25); shikimate kinase (EC 2.7.1.71). Genes: RCO7_05096 (A0A1E1KD72)
  3-phosphoshikimate + phosphoenolpyruvate = 5-O-(1-carboxyvinyl)-3-phosphoshikimate + phosphate [RHEA:21256]
  7-phospho-2-dehydro-3-deoxy-D-arabino-heptonate = 3-dehydroquinate + phosphate [RHEA:21968]
  3-dehydroquinate = 3-dehydroshikimate + H2O [RHEA:21096]
  shikimate + NADP(+) = 3-dehydroshikimate + NADPH + H(+) [RHEA:17737]
  shikimate + ATP = 3-phosphoshikimate + ADP + H(+) [RHEA:13121]
Step 7 of 7: chorismate synthase (EC 4.2.3.5). Genes: RCO7_03990 (A0A1E1LRU0)
  5-O-(1-carboxyvinyl)-3-phosphoshikimate = chorismate + phosphate [RHEA:21020]

Pathway: chorismate biosynthesis (metabolic intermediate biosynthesis) in Rhynchosporium graminicola.
